Protein lipoylation via endogenous pathway in Stieleria maiorica

Class: Protein modification. Proteins placed by automatic annotation (unreviewed entries).

Sub-pathway: protein N(6)-(lipoyl)lysine from octanoyl-[acyl-carrier-protein]
Step 2 of 2: lipoyl synthase (EC 2.8.1.8). Genes: lipA (Mal15_01320, A0A5B9M7I9)
  [[Fe-S] cluster scaffold protein carrying a second [4Fe-4S](2+) cluster] + N(6)-octanoyl-L-lysyl-[protein] + 2 oxidized [2Fe-2S]-[ferredoxin] + 2 S-adenosyl-L-methionine + 4 H(+) = [[Fe-S] cluster scaffold protein] + N(6)-[(R)-dihydrolipoyl]-L-lysyl-[protein] + 4 Fe(3+) + 2 hydrogen sulfide + 2 5'-deoxyadenosine + 2 L-methionine + 2 reduced [2Fe-2S]-[ferredoxin] [RHEA:16585]
